# Lipid metabolism > cytoplasmic lipid droplet-associated activities > associated factor *(LDIP)

Organism: Solanum tuberosum
Source: MapMan bin assignment (Mercator4 v7, UniTato)

Genes assigned to this bin (1):
- Soltu.DM.11G001270

Identifier: 5.7.7
Parent bin: Lipid metabolism > cytoplasmic lipid droplet-associated activities
